Lysine degradation - Anser cygnoides (swan goose)
KEGG pathway acyg00310
Organism: Anser cygnoides (swan goose) (Eukaryotes > Animals > Birds > Anseriformes)
The steps and any description are KEGG's general ones. This genome's genes are matched to them by orthology.
Class: Metabolism > Amino acid metabolism

## Lysine degradation, lysine => saccharopine => acetoacetyl-CoA (module M00032, complete in this genome)
Step 1: L-Lysine => N6-(L-1,3-Dicarboxypropyl)-L-lysine. N6-(L-1,3-Dicarboxypropyl)-L-lysine + NADP+ + H2O <=> L-Lysine + 2-Oxoglutarate + NADPH + H+ (R00716, EC 1.5.1.8). Catalysed by alpha-aminoadipic semialdehyde synthase: AASS (106044525).
Step 2: N6-(L-1,3-Dicarboxypropyl)-L-lysine <=> L-2-Aminoadipate 6-semialdehyde. N6-(L-1,3-Dicarboxypropyl)-L-lysine + NAD+ + H2O <=> L-Glutamate + L-2-Aminoadipate 6-semialdehyde + NADH + H+ (R02313, EC 1.5.1.9). Catalysed by alpha-aminoadipic semialdehyde synthase: AASS.
Step 3: L-2-Aminoadipate 6-semialdehyde => L-2-Aminoadipate. L-2-Aminoadipate 6-semialdehyde + NAD+ + H2O <=> L-2-Aminoadipate + NADH + H+ (R03102, EC 1.2.1.31). Catalysed by aldehyde dehydrogenase family 7 member A1: ALDH7A1 (106046528). Alternatively: L-2-Aminoadipate 6-semialdehyde + NADP+ + H2O <=> L-2-Aminoadipate + NADPH + H+ (R03103, EC 1.2.1.31). Catalysed by aldehyde dehydrogenase family 7 member A1: ALDH7A1.
Step 4: L-2-Aminoadipate <=> 2-Oxoadipate. L-2-Aminoadipate + 2-Oxoglutarate <=> 2-Oxoadipate + L-Glutamate (R01939, EC 2.6.1.39). Catalysed by kynurenine/2-aminoadipate aminotransferase: AADAT (106032348).
Step 5: 2-Oxoadipate + Enzyme N6-(lipoyl)lysine => [Dihydrolipoyllysine-residue succinyltransferase] S-glutaryldihydrolipoyllysine. 2-Oxoadipate + Enzyme N6-(lipoyl)lysine <=> [Dihydrolipoyllysine-residue succinyltransferase] S-glutaryldihydrolipoyllysine + CO2 (R01940, EC 1.2.4.-). Catalysed by 2-oxoadipate dehydrogenase E1 component: DHTKD1 (106046213). Alternatively: 2-Oxoadipate + Thiamin diphosphate <=> 4-Carboxy-1-hydroxybutyryl-ThPP + CO2 (R13166, EC 1.2.4.-). Catalysed by 2-oxoadipate dehydrogenase E1 component: DHTKD1. Then: 4-Carboxy-1-hydroxybutyryl-ThPP + Enzyme N6-(lipoyl)lysine <=> [Dihydrolipoyllysine-residue succinyltransferase] S-glutaryldihydrolipoyllysine + Thiamin diphosphate (R13167, EC 1.2.4.-). Catalysed by 2-oxoadipate dehydrogenase E1 component: DHTKD1.
Step 6: [Dihydrolipoyllysine-residue succinyltransferase] S-glutaryldihydrolipoyllysine => Glutaryl-CoA. Glutaryl-CoA + Enzyme N6-(dihydrolipoyl)lysine <=> CoA + [Dihydrolipoyllysine-residue succinyltransferase] S-glutaryldihydrolipoyllysine (R02571, EC 2.3.1.61). Catalysed by 2-oxoglutarate dehydrogenase E2 component (dihydrolipoamide succinyltransferase): DLST (106038789).
  Alternative to steps 5-6: 2-Oxoadipate => Glutaryl-CoA. 2-Oxoadipate + CoA + NAD+ <=> Glutaryl-CoA + CO2 + NADH + H+ (R01933, EC 1.2.1.-). Catalysed by dihydrolipoyl dehydrogenase: DLD (106042015); 2-oxoglutarate dehydrogenase E2 component (dihydrolipoamide succinyltransferase): DLST; 2-oxoadipate dehydrogenase E1 component: DHTKD1.
Step 7: New starting compound: Enzyme N6-(dihydrolipoyl)lysine => Enzyme N6-(lipoyl)lysine. Enzyme N6-(dihydrolipoyl)lysine + NAD+ <=> Enzyme N6-(lipoyl)lysine + NADH + H+ (R07618, EC 1.8.1.4). Catalysed by dihydrolipoyl dehydrogenase: DLD.
Step 8: From the product of step 6: Glutaryl-CoA => Crotonoyl-CoA. Glutaryl-CoA + Electron-transferring flavoprotein <=> Crotonoyl-CoA + Reduced electron-transferring flavoprotein + CO2 (R02488, EC 1.3.8.6). Catalysed by glutaryl-CoA dehydrogenase: GCDH (125181683).
Step 9: Crotonoyl-CoA => (S)-3-Hydroxybutanoyl-CoA. (S)-3-Hydroxybutanoyl-CoA <=> Crotonoyl-CoA + H2O (R03026, EC 4.2.1.17). Catalysed by enoyl-CoA hydratase: ECHS1 (106030578); enoyl-CoA hydratase / 3-hydroxyacyl-CoA dehydrogenase / 3,2-trans-enoyl-CoA isomerase: EHHADH (106039208); enoyl-CoA hydratase / long-chain 3-hydroxyacyl-CoA dehydrogenase: 106048383, 136790573.
Step 10: (S)-3-Hydroxybutanoyl-CoA <=> Acetoacetyl-CoA. (S)-3-Hydroxybutanoyl-CoA + NAD+ <=> Acetoacetyl-CoA + NADH + H+ (R01975, EC 1.1.1.35). Catalysed by 3-hydroxyacyl-CoA dehydrogenase: HADH (106038615); enoyl-CoA hydratase / 3-hydroxyacyl-CoA dehydrogenase / 3,2-trans-enoyl-CoA isomerase: EHHADH.

## Further reactions
  Acetoacetyl-CoA => Acetyl-CoA. 2 Acetyl-CoA <=> CoA + Acetoacetyl-CoA (R00238, EC 2.3.1.9). Catalysed by acetyl-CoA C-acetyltransferase: ACAT2 (106039538), ACAT1 (106047545).
  L-Pipecolate => (S)-2,3,4,5-Tetrahydropyridine-2-carboxylate. L-Pipecolate + Oxygen <=> (S)-2,3,4,5-Tetrahydropyridine-2-carboxylate + Hydrogen peroxide (R02204, EC 1.5.3.7). Catalysed by sarcosine oxidase / L-pipecolate oxidase: PIPOX (106049415).
  Protein lysine => Procollagen 5-hydroxy-L-lysine. Protein lysine + 2-Oxoglutarate + Oxygen <=> Procollagen 5-hydroxy-L-lysine + Succinate + CO2 (R03376, EC 1.14.11.4). Catalysed by procollagen-lysine,2-oxoglutarate 5-dioxygenase 1: PLOD1 (106040199); procollagen-lysine,2-oxoglutarate 5-dioxygenase 2: PLOD2 (106036169).
  Procollagen 5-hydroxy-L-lysine => 5-(D-Galactosyloxy)-L-lysine-procollagen. UDP-alpha-D-galactose + Procollagen 5-hydroxy-L-lysine <=> UDP + 5-(D-Galactosyloxy)-L-lysine-procollagen (R03380, EC 2.4.1.50). Catalysed by collagen beta-1,O-galactosyltransferase: COLGALT1 (106031407), COLGALT2 (106034046).
  L-Hydroxylysine => 5-Phosphooxy-L-lysine. GTP + L-Hydroxylysine <=> GDP + 5-Phosphooxy-L-lysine (R03378, EC 2.7.1.81). Catalysed by hydroxylysine kinase: HYKK (106033771).
  5-Phosphooxy-L-lysine => L-2-Aminoadipate 6-semialdehyde. 5-Phosphooxy-L-lysine + H2O <=> L-2-Aminoadipate 6-semialdehyde + Ammonia + Orthophosphate (R10270, EC 4.2.3.134). Catalysed by 5-phosphonooxy-L-lysine phospho-lyase: PHYKPL (106032801).
  Protein lysine => Protein N6-methyl-L-lysine. Protein lysine + S-Adenosyl-L-methionine <=> Protein N6-methyl-L-lysine + S-Adenosyl-L-homocysteine (R03875, EC 2.1.1.354, 2.1.1.355, 2.1.1.356, 2.1.1.357, 2.1.1.359, 2.1.1.360, 2.1.1.361, 2.1.1.364, 2.1.1.367, 2.1.1.370, 2.1.1.371, 2.1.1.60). Catalysed by [histone H3]-lysine9 N-methyltransferase (ecotropic virus integration site 1 protein): MECOM (106031974); [histone H3]-lysine4 N-trimethyltransferase ASH1L: ASH1L (106048498); [histone H3]-lysine4 N-trimethyltransferase MLL1: KMT2A (106039772); [histone H3]-lysine4 N-trimethyltransferase MLL2: KMT2D (106047718); [histone H3]-lysine4 N-trimethyltransferase MLL3: KMT2C (106046952); [histone H3]-lysine4 N-trimethyltransferase MLL5: KMT2E (106043274); [histone H3]-lysine9 N-trimethyltransferase SUV39H: SUV39H2 (106046190), SUV39H1 (125181851); [histone H3]-lysine9 N-trimethyltransferase EHMT: EHMT1 (106037080), EHMT2 (136788330); [histone H3]-lysine4 N-trimethyltransferase SETD1: SETD1B (106031413); [histone H3]-lysine36 N-trimethyltransferase: SETD2 (106046805); [histone H3]-lysine36 N-dimethyltransferase NSD2: NSD2 (106034357); [histone H3]-lysine4 N-dimethyltransferase / [histone H3]-lysine27 N-dimethyltransferase: NSD3 (106044410); [histone H3]-lysine4/36 N-trimethyltransferase SMYD: SMYD2 (106031578), SMYD1 (106033933), SMYD3 (106049693); [histone H3]-lysine79 N-trimethyltransferase: DOT1L (106045654); [histone H4]-lysine20 N-methyltransferase SETD8: KMT5A (106031170); [histone H3]-lysine27 N-trimethyltransferase EZH2: EZH2 (106048735); [histone H3]-lysine4 N-methyltransferase: SETD7 (106040965); [histone H3]-lysine9 N-trimethyltransferase PRDM2: PRDM2 (106040219); [histone H3]-lysine36 N-dimethyltransferase SETMAR: 106036705; [histone H3]-lysine36 N-dimethyltransferase NSD1: NSD1 (106049510); [histone H3]-lysine27 N-trimethyltransferase EZH1: EZH1 (106048025); [histone H3]-lysine9 N-trimethyltransferase SETDB2: SETDB2 (106035084); calmodulin-lysine N-methyltransferase: CAMKMT (106048309); [histone H4]-lysine20 N-methyltransferase PRDM6: PRDM6 (106046221); [histone H3]-lysine9 N-methyltransferase: PRDM16 (106044631).
  Protein N6-methyl-L-lysine => Protein N6,N6-dimethyl-L-lysine. S-Adenosyl-L-methionine + Protein N6-methyl-L-lysine <=> S-Adenosyl-L-homocysteine + Protein N6,N6-dimethyl-L-lysine (R04866, EC 2.1.1.354, 2.1.1.355, 2.1.1.356, 2.1.1.357, 2.1.1.359, 2.1.1.360, 2.1.1.362, 2.1.1.370, 2.1.1.371, 2.1.1.60). Catalysed by [histone H3]-lysine4 N-trimethyltransferase ASH1L: ASH1L; [histone H3]-lysine4 N-trimethyltransferase MLL1: KMT2A; [histone H3]-lysine4 N-trimethyltransferase MLL2: KMT2D; [histone H3]-lysine4 N-trimethyltransferase MLL3: KMT2C; [histone H3]-lysine4 N-trimethyltransferase MLL5: KMT2E; [histone H3]-lysine9 N-trimethyltransferase SUV39H: SUV39H2, SUV39H1; [histone H3]-lysine9 N-trimethyltransferase EHMT: EHMT1, EHMT2; [histone H3]-lysine4 N-trimethyltransferase SETD1: SETD1B; [histone H3]-lysine36 N-trimethyltransferase: SETD2; [histone H3]-lysine36 N-dimethyltransferase NSD2: NSD2; [histone H3]-lysine4 N-dimethyltransferase / [histone H3]-lysine27 N-dimethyltransferase: NSD3; [histone H3]-lysine4/36 N-trimethyltransferase SMYD: SMYD2, SMYD1, SMYD3; [histone H3]-lysine79 N-trimethyltransferase: DOT1L; [histone H4]-N-methyl-L-lysine20 N-methyltransferase: KMT5B (106038840); [histone H3]-lysine27 N-trimethyltransferase EZH2: EZH2; [histone H3]-lysine9 N-trimethyltransferase PRDM2: PRDM2; [histone H3]-lysine36 N-dimethyltransferase SETMAR: 106036705; [histone H3]-lysine36 N-dimethyltransferase NSD1: NSD1; [histone H3]-lysine27 N-trimethyltransferase EZH1: EZH1; [histone H3]-lysine9 N-trimethyltransferase SETDB2: SETDB2; calmodulin-lysine N-methyltransferase: CAMKMT.
  Protein N6,N6-dimethyl-L-lysine => Protein N6,N6,N6-trimethyl-L-lysine. S-Adenosyl-L-methionine + Protein N6,N6-dimethyl-L-lysine <=> S-Adenosyl-L-homocysteine + Protein N6,N6,N6-trimethyl-L-lysine (R04867, EC 2.1.1.354, 2.1.1.355, 2.1.1.356, 2.1.1.359, 2.1.1.360, 2.1.1.366, 2.1.1.60). Catalysed by [histone H3]-lysine4 N-trimethyltransferase ASH1L: ASH1L; [histone H3]-lysine4 N-trimethyltransferase MLL1: KMT2A; [histone H3]-lysine4 N-trimethyltransferase MLL2: KMT2D; [histone H3]-lysine4 N-trimethyltransferase MLL3: KMT2C; [histone H3]-lysine4 N-trimethyltransferase MLL5: KMT2E; [histone H3]-lysine9 N-trimethyltransferase SUV39H: SUV39H2, SUV39H1; [histone H3]-lysine9 N-trimethyltransferase EHMT: EHMT1, EHMT2; [histone H3]-N6,N6-dimethyl-lysine9 N-methyltransferase: SETDB1 (106049268); [histone H3]-lysine4 N-trimethyltransferase SETD1: SETD1B; [histone H3]-lysine36 N-trimethyltransferase: SETD2; [histone H3]-lysine36 N-dimethyltransferase NSD2: NSD2; [histone H3]-lysine4 N-dimethyltransferase / [histone H3]-lysine27 N-dimethyltransferase: NSD3; [histone H3]-lysine4/36 N-trimethyltransferase SMYD: SMYD2, SMYD1, SMYD3; [histone H3]-lysine79 N-trimethyltransferase: DOT1L; [histone H3]-lysine27 N-trimethyltransferase EZH2: EZH2; [histone H3]-lysine9 N-trimethyltransferase PRDM2: PRDM2; [histone H3]-lysine36 N-dimethyltransferase NSD1: NSD1; [histone H3]-lysine27 N-trimethyltransferase EZH1: EZH1; [histone H3]-lysine9 N-trimethyltransferase SETDB2: SETDB2; calmodulin-lysine N-methyltransferase: CAMKMT.
  N6,N6,N6-Trimethyl-L-lysine => (3S)-3-Hydroxy-N6,N6,N6-trimethyl-L-lysine. N6,N6,N6-Trimethyl-L-lysine + 2-Oxoglutarate + Oxygen <=> (3S)-3-Hydroxy-N6,N6,N6-trimethyl-L-lysine + Succinate + CO2 (R03451, EC 1.14.11.8). Catalysed by trimethyllysine dioxygenase: TMLHE (106047518).
  4-Trimethylammoniobutanal => 4-Trimethylammoniobutanoate. 4-Trimethylammoniobutanal + NAD+ + H2O <=> 4-Trimethylammoniobutanoate + NADH + H+ (R03283, EC 1.2.1.3, 1.2.1.47). Catalysed by aldehyde dehydrogenase (NAD+): ALDH2 (106031106), 106045763, 106045817, 136786316; aldehyde dehydrogenase family 9 member A1: ALDH9A1 (106047784); aldehyde dehydrogenase family 7 member A1: ALDH7A1.
  4-Trimethylammoniobutanoate => Carnitine. 4-Trimethylammoniobutanoate + 2-Oxoglutarate + Oxygen <=> Carnitine + Succinate + CO2 (R02397, EC 1.14.11.1). Catalysed by gamma-butyrobetaine dioxygenase: BBOX1 (106033948).

## Modules complete in this genome
  Lysine degradation, lysine => saccharopine => acetoacetyl-CoA (M00032)
